MapMan bin: Photosynthesis > photophosphorylation > photosystem II > assembly > psbA-translation activator (HCF173)
Species: Oryza sativa ssp. japonica
Database: MapMan bin assignment (PLAZA 5.0)
Identifier: 1.1.1.3.19
Parent bin: Photosynthesis > photophosphorylation > photosystem II > assembly

Genes assigned to this bin (2):
- LOC4328240 (uncharacterized LOC4328240)
- LOC4341998 (protein HIGH CHLOROPHYLL FLUORESCENCE PHENOTYPE 173, chloroplastic)
